Taurine biosynthesis in Pluvianellus socialis

Class: Organosulfur biosynthesis. Proteins placed by automatic annotation (unreviewed entries).

Sub-pathway: hypotaurine from L-cysteine
Step 1 of 2: cysteine dioxygenase (EC 1.13.11.20). Genes: Cdo1 (PLUSOC_R00487, A0A7L3CPX8)
  L-cysteine + O2 = 3-sulfino-L-alanine + H(+) [RHEA:20441]
